Organism: Chitinophaga ginsengisegetis. Proteins placed by automatic annotation (unreviewed entries).

Sub-pathway: menaquinol from 1,4-dihydroxy-2-naphthoate
Step 2 of 2: demethylmenaquinone methyltransferase (EC 2.1.1.163). Genes: menG (SAMN05660461_2295, A0A1T5NNK4)
  a 2-demethylmenaquinol + S-adenosyl-L-methionine = a menaquinol + S-adenosyl-L-homocysteine + H(+) [RHEA:42640]

Not placed at a step:
Member: futalosine hydrolase (EC 3.2.2.26). Genes: mqnB (SAMN05660461_2174, A0A1T5NLB5)
  futalosine + H2O = dehypoxanthine futalosine + hypoxanthine [RHEA:25904]
Member: aminodeoxyfutalosine synthase (EC 2.5.1.120). Genes: mqnE (SAMN05660461_5579, A0A1T5PAC7)
  3-[(1-carboxyvinyl)-oxy]benzoate + S-adenosyl-L-methionine + H2O = 6-amino-6-deoxyfutalosine + hydrogencarbonate + L-methionine + H(+) [RHEA:33075]
Member: 5,8-dihydroxy-2-naphthoate synthase (EC 4.1.99.29). Genes: mqnD (SAMN05660461_2175, A0A1T5NLZ0)
  cyclic dehypoxanthinylfutalosinate = 1,4-dihydroxy-6-naphthoate + dihydroxyacetone [RHEA:33087]
Member: chorismate dehydratase (EC 4.2.1.151). Genes: mqnA (SAMN05660461_4577, A0A1T5P7M7)
  chorismate = 3-[(1-carboxyvinyl)-oxy]benzoate + H2O [RHEA:40051]

Pathway: menaquinone biosynthesis (quinol/quinone metabolism) in Chitinophaga ginsengisegetis.
